Organism: Kalanchoe fedtschenkoi
Source: KfedtschenkoiCyc enzyme list, placed on PMN pathways by enzyme name (computationally predicted pathway/genome database)

Steps:
1. L-serine <=> D-serine (EC 5.1.1.10, 5.1.1.18)
   enzyme: serine racemase, encoded by Kaladp0050s0191

Genes (1): Kaladp0050s0191

The pathway described above is: serine racemization

Identifier: PWY-8140
Pathway class: Other Amino Acid Biosynthesis
Evidence in the reference record: experimental
